Organism: Thermohalobaculum xanthum. Proteins placed by automatic annotation (unreviewed entries).

Sub-pathway: dinitrogen from nitrate
Step 4 of 4: nitrous-oxide reductase (EC 1.7.2.4). Genes: nosZ (H0I76_09675, A0A8J7M8C2)
  N2 + 2 Fe(III)-[cytochrome c] + H2O = nitrous oxide + 2 Fe(II)-[cytochrome c] + 2 H(+) [RHEA:43108]

Pathway: nitrate reduction (denitrification) (nitrogen metabolism) in Thermohalobaculum xanthum.
